IMP biosynthesis via salvage pathway in Cladophialophora yegresii CBS 114405

Class: Purine metabolism. Proteins placed by automatic annotation (unreviewed entries).

Other members. Genes: A1O7_07086 (W9VM18)
